Synthesis of PS

Organism: Rattus norvegicus
Source: Reactome R-RNO-1483101; GO: phosphatidylserine biosynthetic process (GO:0006659)

Inferred computationally, by protein orthology, from the curated human pathway; names of forms and residue numbers follow that pathway's proteins.

Part of: Glycerophospholipid biosynthesis

References, PMID: 19014349, 9642289

Steps (the source gives no order):

Reaction 1: PE is converted to PS by PTDSS2
Ser [cytosol] + PE [endoplasmic reticulum membrane] → PS [endoplasmic reticulum membrane] + ETA [cytosol]
Catalysed by: PTDSS2 [endoplasmic reticulum membrane], transferase activity (EC 2)
Where:
  Ser = L-serine zwitterion
  PE = phosphatidylethanolamine zwitterion
  PS = 3-sn-phosphatidyl-L-serine
  ETA = ethanolaminium(1+)
References, PMID: 19014349, 9642289
Follows, from another pathway: CDP-ETA and DAG are converted to PE by CEPT1/EPT1 (in Synthesis of PE); 1-acyl LPE is acylated to PE by LPEAT (in Acyl chain remodelling of PE); 2-acyl LPE is acylated to PE by LPEAT (in Acyl chain remodelling of PE)
Leads on, in another pathway, to: PS is hydrolyzed to 1-acyl LPS by PLA2[9] (in Acyl chain remodelling of PS); PS is hydrolyzed to 2-acyl LPS by PLA2[10] (in Acyl chain remodelling of PS); PS is hydrolyzed to 1-acyl LPS by PLA2G2A (in Acyl chain remodelling of PS)

Reaction 2: PC is converted to PS by PTDSS1
Ser [cytosol] + PC [endoplasmic reticulum membrane] → PS [endoplasmic reticulum membrane] + Cho [cytosol]
Catalysed by: PTDSS1 [endoplasmic reticulum membrane], transferase activity (EC 2)
Where:
  PC = 1,2-diacyl-sn-glycero-3-phosphocholine
  Cho = choline
References, PMID: 19014349, 9642289
Follows, from another pathway: CDP-Cho and DAG are converted to PC by CEPT1 at the ER membrane (in Synthesis of PC); PC is exchanged with PI by PITPNB (in PI and PC transport between ER and Golgi membranes); 1-acyl LPC is acylated to PC by LPCAT (in Acyl chain remodelling of PC); 2-acyl LPC is acylated to PC by LPCAT (in Acyl chain remodelling of PC)
Leads on, in another pathway, to: PS is hydrolyzed to 1-acyl LPS by PLA2[9] (in Acyl chain remodelling of PS); PS is hydrolyzed to 2-acyl LPS by PLA2[10] (in Acyl chain remodelling of PS); PS is hydrolyzed to 1-acyl LPS by PLA2G2A (in Acyl chain remodelling of PS)

Genes (2): Ptdss1, Ptdss2